One subsystem of EMBL GEMs Hydrogenimonas thermophila EP1 55 1, a genome-scale metabolic model of Hydrogenimonas thermophila EP1 55 1: 5 reactions and 5 genes.
The model file names no subsystems; reactions are grouped by the subsystem or pathway that their identifiers have in BiGG, VMH, KEGG or MetaCyc, so a group may be only a fragment of its pathway.

1. Alanine racemase, EC 5.1.1.1
   L-Alanine <-> D-Alanine  (cytosol)
   Genes: WP_092913771.1

2. L-alanine transaminase, EC 2.6.1.2
   2-Oxoglutarate + L-Alanine <-> L-Glutamate + Pyruvate  (cytosol)
   Genes: WP_092912983.1

3. Aspartate transaminase, EC 2.6.1.1
   2-Oxoglutarate + L-Aspartate <-> L-Glutamate + Oxaloacetate  (cytosol)
   Genes: WP_092914284.1

4. L-asparaginase, EC 3.5.1.38
   L-Asparagine + H2O -> L-Aspartate + Ammonium  (cytosol)
   Genes: WP_092912261.1

5. Asparagine synthase (glutamine-hydrolysing), EC 6.3.5.4
   L-Aspartate + ATP + L-Glutamine + H2O -> AMP + L-Asparagine + L-Glutamate + H+ + Diphosphate  (cytosol)
   Genes: WP_092909995.1

Genes: WP_092913771.1, WP_092912983.1, WP_092912261.1, WP_092909995.1, WP_092914284.1

Subsystem: Alanine and Aspartate Metabolism